Organism: Oryza sativa ssp. japonica
Source: MapMan bin assignment (PLAZA 5.0)

Genes assigned to this bin (2):
- LOC4335508 (importin beta-like SAD2)
- LOC4329353 (importin beta-like SAD2)

MapMan bin: Protein translocation > nucleus > nucleocytoplasmic transport > cargo receptor activities > import karyopherin (SAD2/EMA1)
Identifier: 23.5.1.2.8
Parent bin: Protein translocation > nucleus > nucleocytoplasmic transport > cargo receptor activities
